Sphingolipid metabolism - Endozoicomonas sp. SCSIO W0465
KEGG pathway enw00600
Organism: Endozoicomonas sp. SCSIO W0465 (Prokaryotes > Bacteria > other Gammaproteobacteria > Endozoicomonas)
Derived from the reference map by orthology, which does not show that the pathway is active here.
Class: Metabolism > Lipid metabolism

Reactions
Digalactosylceramide => Galactosylceramide. Digalactosylceramide + H2O <=> Galactosylceramide + D-Galactose (R04019, EC 3.2.1.22). Catalysed by alpha-galactosidase: MJO57_05165.
Lactosylceramide => Glucosylceramide. Lactosylceramide + H2O <=> Glucosylceramide + D-Galactose (R03355, EC 3.2.1.23). Catalysed by beta-galactosidase: MJO57_05175.
alpha-D-Galactosyl-(1->4)-beta-D-galactosyl-(1->4)-beta-D-glucosyl-(1<->1)-ceramide => Lactosylceramide. alpha-D-Galactosyl-(1->4)-beta-D-galactosyl-(1->4)-beta-D-glucosyl-(1<->1)-ceramide + H2O <=> D-Galactose + Lactosylceramide (R03618, EC 3.2.1.22). Catalysed by alpha-galactosidase: MJO57_05165.
